Mycolic acid biosynthesis - Aeoliella mucimassa
KEGG pathway amuc00074
Organism: Aeoliella mucimassa (Prokaryotes > Bacteria > Planctomycetota > Aeoliella)
Genes are placed on KEGG's reference pathway by orthology. The organism may not use every step.
Only part of this genome's gene assignments is listed here.
Class: Metabolism > Lipid metabolism

Reactions
Malonyl-CoA + Acyl-carrier protein => Malonyl-[acyl-carrier protein]. Malonyl-CoA + Acyl-carrier protein <=> CoA + Malonyl-[acyl-carrier protein] (R01626, EC 2.3.1.39). Catalysed by [acyl-carrier-protein] S-malonyltransferase: fabD (Pan181_08450).
Apo-[acyl-carrier protein] => Acyl-carrier protein. CoA + Apo-[acyl-carrier protein] <=> Adenosine 3',5'-bisphosphate + Acyl-carrier protein (R01625, EC 2.7.8.7). Catalysed by holo-[acyl-carrier protein] synthase: acpS (Pan181_41810).
